Methylglyoxal Metabolism in Bacillus akibai JCM 9157
Subsystem of EMBL GEMs Bacillus akibai JCM 9157, a genome-scale metabolic model of Bacillus akibai JCM 9157. It holds 4 reactions and 9 genes.
The model file names no subsystems; reactions are grouped by the subsystem or pathway that their identifiers have in BiGG, VMH, KEGG or MetaCyc, so a group may be only a fragment of its pathway.

1. Methylglyoxal synthase (MGSA), EC 4.2.3.3
   Dihydroxyacetone phosphate → Methylglyoxal + Phosphate  (cytosol)
   Genes: WP_035663516.1 or WP_035666139.1 (can also be spontaneous)

2. Aldose reductase (methylglyoxal) (ALR2), EC 1.1.1.-
   H+ + Methylglyoxal + NADPH → Acetol + NADP+  (cytosol)
   Genes: WP_035660907.1 or WP_035664455.1

3. Lactoylglutathione lyase (LGTHL), EC 4.4.1.5
   Reduced glutathione + Methylglyoxal → (R)-S-Lactoylglutathione  (cytosol)
   Genes: WP_035660843.1 or WP_035664997.1 or WP_035666292.1

4. Hydroxyacylglutathione hydrolase (GLYOX), EC 3.1.2.6
   H2O + (R)-S-Lactoylglutathione → Reduced glutathione + H+ + D-Lactate  (cytosol)
   Genes: WP_035661037.1 or WP_035664544.1